Chromatin organisation > post-translational histone modification > histone acetylation > NuA4 histone acetyltransferase complex > module shared with NuA4/SWR1 complexes
Cucumis sativus L., MapMan bin assignment (PLAZA 5.0)

Identifier: 12.3.1.1.5
Parent bin: Chromatin organisation > post-translational histone modification > histone acetylation > NuA4 histone acetyltransferase complex
Child terms with annotated genes: Chromatin organisation > post-translational histone modification > histone acetylation > NuA4 histone acetyltransferase complex > module shared with NuA4/SWR1 complexes > component ARP4 (1); Chromatin organisation > post-translational histone modification > histone acetylation > NuA4 histone acetyltransferase complex > module shared with NuA4/SWR1 complexes > component YAF9 (1); Chromatin organisation > post-translational histone modification > histone acetylation > NuA4 histone acetyltransferase complex > module shared with NuA4/SWR1 complexes > recruitment factor component SWC4 (1)

Chromatin organisation > post-translational histone modification > histone acetylation > NuA4 histone acetyltransferase complex > module shared with NuA4/SWR1 complexes > component ARP4 (1):
- CsaV3_1G003700

Chromatin organisation > post-translational histone modification > histone acetylation > NuA4 histone acetyltransferase complex > module shared with NuA4/SWR1 complexes > component YAF9 (1):
- CsaV3_6G047010

Chromatin organisation > post-translational histone modification > histone acetylation > NuA4 histone acetyltransferase complex > module shared with NuA4/SWR1 complexes > recruitment factor component SWC4 (1):
CsaV3_7G030200
